Isopentenyl diphosphate biosynthesis via DXP pathway in Micromonospora rifamycinica

Class: Isoprenoid biosynthesis. Proteins placed by automatic annotation (unreviewed entries).

Sub-pathway: isopentenyl diphosphate from 1-deoxy-D-xylulose 5-phosphate
Step 1 of 6: 1-deoxy-D-xylulose-5-phosphate reductoisomerase (EC 1.1.1.267). Genes: dxr (GA0070623_2243, A0A109IMA9)
  2-C-methyl-D-erythritol 4-phosphate + NADP(+) = 1-deoxy-D-xylulose 5-phosphate + NADPH + H(+) [RHEA:13717]
Step 2 of 6: 2-C-methyl-D-erythritol 4-phosphate cytidylyltransferase (EC 2.7.7.60). Genes: ispD (GA0070623_1802, A0A120F9Q8), ispD (GA0070623_4182, A0A125Q237)
  2-C-methyl-D-erythritol 4-phosphate + CTP + H(+) = 4-CDP-2-C-methyl-D-erythritol + diphosphate [RHEA:13429]
Step 3 of 6: 4-(cytidine 5'-diphospho)-2-C-methyl-D-erythritol kinase (EC 2.7.1.148). Genes: ispE (GA0070623_2960, A0A109IL74)
  4-CDP-2-C-methyl-D-erythritol + ATP = 4-CDP-2-C-methyl-D-erythritol 2-phosphate + ADP + H(+) [RHEA:18437]
Step 4 of 6: 2-C-methyl-D-erythritol 2,4-cyclodiphosphate synthase (EC 4.6.1.12). Genes: ispF (GA0070623_4183, A0A109IP16)
  4-CDP-2-C-methyl-D-erythritol 2-phosphate = 2-C-methyl-D-erythritol 2,4-cyclic diphosphate + CMP [RHEA:23864]
Step 5 of 6: (E)-4-hydroxy-3-methylbut-2-enyl-diphosphate synthase (flavodoxin) (EC 1.17.7.3). Genes: ispG (GA0070623_2241, A0A109IMC6)
  (2E)-4-hydroxy-3-methylbut-2-enyl diphosphate + oxidized [flavodoxin] + H2O + 2 H(+) = 2-C-methyl-D-erythritol 2,4-cyclic diphosphate + reduced [flavodoxin] [RHEA:43604]
Step 6 of 6: 4-hydroxy-3-methylbut-2-enyl diphosphate reductase (EC 1.17.7.4). Genes: ispH (GA0070623_2840, A0A120F9T3)
  isopentenyl diphosphate + 2 oxidized [2Fe-2S]-[ferredoxin] + H2O = (2E)-4-hydroxy-3-methylbut-2-enyl diphosphate + 2 reduced [2Fe-2S]-[ferredoxin] + 2 H(+) [RHEA:24488]
  dimethylallyl diphosphate + 2 oxidized [2Fe-2S]-[ferredoxin] + H2O = (2E)-4-hydroxy-3-methylbut-2-enyl diphosphate + 2 reduced [2Fe-2S]-[ferredoxin] + 2 H(+) [RHEA:24825]
Step 6 of 6: 4-hydroxy-3-methylbut-2-enyl diphosphate reductase (EC 1.17.7.4). Genes: ispH (GA0070623_3899, A0A109IMN5)
  dimethylallyl diphosphate + 2 oxidized [2Fe-2S]-[ferredoxin] + H2O = (2E)-4-hydroxy-3-methylbut-2-enyl diphosphate + 2 reduced [2Fe-2S]-[ferredoxin] + 2 H(+) [RHEA:24825]
  isopentenyl diphosphate + 2 oxidized [2Fe-2S]-[ferredoxin] + H2O = (2E)-4-hydroxy-3-methylbut-2-enyl diphosphate + 2 reduced [2Fe-2S]-[ferredoxin] + 2 H(+) [RHEA:24488]
